# Nutrient uptake > phosphorus assimilation > phosphate homeostasis

Organism: Vaccinium macrocarpon
Source: MapMan bin assignment (PLAZA 5.0)

Nutrient uptake > phosphorus assimilation > phosphate homeostasis > E2 ubiquitin-conjugating protein (PHO2) (3):
- vmacro03869
- vmacro15906
- vmacro17315

Nutrient uptake > phosphorus assimilation > phosphate homeostasis > E3 ubiquitin ligase (NLA) (3):
vmacro07526, vmacro07521, vmacro02458

Identifier: 25.3.3
Parent bin: Nutrient uptake > phosphorus assimilation
Child terms with annotated genes: Nutrient uptake > phosphorus assimilation > phosphate homeostasis > E2 ubiquitin-conjugating protein (PHO2) (3); Nutrient uptake > phosphorus assimilation > phosphate homeostasis > E3 ubiquitin ligase (NLA) (3)
